Subunit: POLR2E
Organism: Homo sapiens

Predicted complexes listed under this subunit:
- RNGTT, POLR2E [hu.MAP3]
- RNGTT, POLR2E, SETX [hu.MAP3]
- SUPT5H, GTF2F2, NUCLEOLIN, POLR2E, POLR2B, SUPT4H1, RBM46 [hu.MAP]
- MED19, MED14, MED6, POLR2E, POLR2L, MED27, MED8, MED30, MED10, MED18, MED28, MED20, MED4, MED9, MED16 [Compleat, NetworkBlast]